# Glycolysis / Gluconeogenesis - Candidatus Arsenophonus lipoptenae
KEGG pathway asy00010
Organism: Candidatus Arsenophonus lipoptenae (Prokaryotes > Bacteria > Enterobacteria > Arsenophonus)
Genes are placed on KEGG's reference pathway by orthology. The organism may not use every step.
Only part of this genome's gene assignments is listed here.
Class: Metabolism > Carbohydrate metabolism

## Glycolysis, core module involving three-carbon compounds (module M00002, complete in this genome)
(1) Glycerone phosphate <=> D-Glyceraldehyde 3-phosphate. D-Glyceraldehyde 3-phosphate <=> Glycerone phosphate (R01015, EC 5.3.1.1). Catalysed by triosephosphate isomerase (TIM): tpiA (AUT07_00401).
(2) D-Glyceraldehyde 3-phosphate <=> 3-Phospho-D-glyceroyl phosphate. D-Glyceraldehyde 3-phosphate + Orthophosphate + NAD+ <=> 3-Phospho-D-glyceroyl phosphate + NADH + H+ (R01061, EC 1.2.1.12). Catalysed by glyceraldehyde 3-phosphate dehydrogenase (phosphorylating): gapA (AUT07_00064).
(3) 3-Phospho-D-glyceroyl phosphate <=> 3-Phospho-D-glycerate. ATP + 3-Phospho-D-glycerate <=> ADP + 3-Phospho-D-glyceroyl phosphate (R01512, EC 2.7.2.3). Catalysed by phosphoglycerate kinase: pgk (AUT07_00208).
(4) 3-Phospho-D-glycerate <=> 2-Phospho-D-glycerate. 2-Phospho-D-glycerate <=> 3-Phospho-D-glycerate (R01518, EC 5.4.2.11). Catalysed by 2,3-bisphosphoglycerate-dependent phosphoglycerate mutase: gpmA (AUT07_00028).
(5) 2-Phospho-D-glycerate <=> Phosphoenolpyruvate. 2-Phospho-D-glycerate <=> Phosphoenolpyruvate + H2O (R00658, EC 4.2.1.11). Catalysed by enolase 1/2/3: eno (AUT07_00215).
(6) Phosphoenolpyruvate => Pyruvate. ATP + Pyruvate <=> ADP + Phosphoenolpyruvate (R00200, EC 2.7.1.40). Catalysed by pyruvate kinase: pykF (AUT07_00090).

## Pyruvate oxidation, pyruvate => acetyl-CoA (module M00307, complete in this genome)
(1) Pyruvate + Thiamin diphosphate => 2-(alpha-Hydroxyethyl)thiamine diphosphate. Pyruvate + Thiamin diphosphate <=> 2-(alpha-Hydroxyethyl)thiamine diphosphate + CO2 (R00014, EC 1.2.4.1). Catalysed by pyruvate dehydrogenase E1 component: aceE (AUT07_00153).
(2) 2-(alpha-Hydroxyethyl)thiamine diphosphate + Enzyme N6-(lipoyl)lysine <=> [Dihydrolipoyllysine-residue acetyltransferase] S-acetyldihydrolipoyllysine + Thiamin diphosphate (R03270, EC 1.2.4.1). Catalysed by pyruvate dehydrogenase E1 component: aceE.
(3) [Dihydrolipoyllysine-residue acetyltransferase] S-acetyldihydrolipoyllysine <=> Acetyl-CoA + Enzyme N6-(dihydrolipoyl)lysine. Acetyl-CoA + Enzyme N6-(dihydrolipoyl)lysine <=> CoA + [Dihydrolipoyllysine-residue acetyltransferase] S-acetyldihydrolipoyllysine (R02569, EC 2.3.1.12). Catalysed by pyruvate dehydrogenase E2 component (dihydrolipoyllysine-residue acetyltransferase): aceF (AUT07_00152).
  Alternative to steps 1-3: Pyruvate => Acetyl-CoA. Pyruvate + CoA + NAD+ <=> Acetyl-CoA + CO2 + NADH + H+ (R00209, EC 1.2.1.104). Catalysed by pyruvate dehydrogenase E1 component: aceE; dihydrolipoyl dehydrogenase: lpdA (AUT07_00151); pyruvate dehydrogenase E2 component (dihydrolipoyllysine-residue acetyltransferase): aceF.
(4) Enzyme N6-(dihydrolipoyl)lysine <=> Enzyme N6-(lipoyl)lysine. Enzyme N6-(dihydrolipoyl)lysine + NAD+ <=> Enzyme N6-(lipoyl)lysine + NADH + H+ (R07618, EC 1.8.1.4). Catalysed by dihydrolipoyl dehydrogenase: lpdA.

## Glycolysis (Embden-Meyerhof pathway), glucose => pyruvate (module M00001, partly present)
(1) alpha-D-Glucose => alpha-D-Glucose 6-phosphate. Reaction R01786 or R02189 or R09085.
(2) alpha-D-Glucose 6-phosphate <=> D-Fructose 6-phosphate (R13199, EC 5.3.1.9). Catalysed by glucose-6-phosphate isomerase: pgi (AUT07_00640).
(3) D-Fructose 6-phosphate => D-Fructose 1,6-bisphosphate. ATP + D-Fructose 6-phosphate <=> ADP + D-Fructose 1,6-bisphosphate (R00756, EC 2.7.1.11). Catalysed by 6-phosphofructokinase 1: pfkA (AUT07_00341).
(4) D-Fructose 1,6-bisphosphate <=> Glycerone phosphate + D-Glyceraldehyde 3-phosphate (R01068, EC 4.1.2.13). Catalysed by fructose-bisphosphate aldolase, class II: fbaA (AUT07_00207).
(5) Glycerone phosphate <=> D-Glyceraldehyde 3-phosphate. Reaction R01015 (tpiA), as in step 1 of module M00002.
(6) D-Glyceraldehyde 3-phosphate <=> 3-Phospho-D-glyceroyl phosphate. Reaction R01061 (gapA), as in step 2 of module M00002.
(7) 3-Phospho-D-glyceroyl phosphate <=> 3-Phospho-D-glycerate. Reaction R01512 (pgk), as in step 3 of module M00002.
(8) 3-Phospho-D-glycerate <=> 2-Phospho-D-glycerate. Reaction R01518 (gpmA), as in step 4 of module M00002.
(9) 2-Phospho-D-glycerate <=> Phosphoenolpyruvate. Reaction R00658 (eno), as in step 5 of module M00002.
(10) Phosphoenolpyruvate => Pyruvate. Reaction R00200 (pykF), as in step 6 of module M00002.

## Further reactions
  alpha-D-Glucose 6-phosphate <=> beta-D-Glucose 6-phosphate (R02739, EC 5.3.1.9). Catalysed by glucose-6-phosphate isomerase: pgi.
  alpha-D-Glucose 6-phosphate <=> beta-D-Fructose 6-phosphate (R02740, EC 5.3.1.9). Catalysed by glucose-6-phosphate isomerase: pgi.
  D-Glucose 1-phosphate <=> alpha-D-Glucose 6-phosphate (R00959, EC 5.4.2.2). Catalysed by phosphoglucomutase: pgm (AUT07_00458).
  D-Glucose => alpha-D-Glucose 6-phosphate. Protein N(pi)-phospho-L-histidine + D-Glucose <=> Protein histidine + alpha-D-Glucose 6-phosphate (R02738, EC 2.7.1.199). Catalysed by sugar PTS system EIIA component: crr (AUT07_00036).
  Salicin => Salicin 6-phosphate. Protein N(pi)-phospho-L-histidine + Salicin <=> Protein histidine + Salicin 6-phosphate (R04394, EC 2.7.1.-). Catalysed by sugar PTS system EIIA component: crr.
  Arbutin => Arbutin 6-phosphate. Protein N(pi)-phospho-L-histidine + Arbutin <=> Protein histidine + Arbutin 6-phosphate (R05132, EC 2.7.1.-). Catalysed by sugar PTS system EIIA component: crr.

## Modules complete in this genome
  Glycolysis, core module involving three-carbon compounds (M00002)
  Pyruvate oxidation, pyruvate => acetyl-CoA (M00307)
